Redox homeostasis > tocopherol biosynthesis > tyrosine aminotransferase
Capsicum annuum, MapMan bin assignment (PLAZA 5.0)

Identifier: 10.6.1
Parent bin: Redox homeostasis > tocopherol biosynthesis

Genes assigned to this bin (2):
- CAN.G1119.18
- CAN.G947.22
